Heparan sulfate biosynthesis in Rhynochetos jubatus

Class: Glycan metabolism. Proteins placed by automatic annotation (unreviewed entries).

Member: [heparan sulfate]-glucosamine N-sulfotransferase (EC 2.8.2.8). Genes: Ndst1 (RHYJUB_R01679, A0A7K6SFH7)
  alpha-D-glucosaminyl-[heparan sulfate](n) + 3'-phosphoadenylyl sulfate = N-sulfo-alpha-D-glucosaminyl-[heparan sulfate](n) + adenosine 3',5'-bisphosphate + 2 H(+) [RHEA:21980]
Member: protein xylosyltransferase (EC 2.4.2.26). Genes: Xylt1 (RHYJUB_R13418, A0A7K6RF85), Xylt2 (RHYJUB_R11667, A0A7K6RZK3)
  L-seryl-[protein] + UDP-alpha-D-xylose = 3-O-(beta-D-xylosyl)-L-seryl-[protein] + UDP + H(+) [RHEA:50192]
Other members. Genes: Ndst2 (RHYJUB_R02935, A0A7K6RJP2), Ndst4 (RHYJUB_R06240, A0A7K6RJS8)
